A KEGG organism pathway
Organism: Leuconostoc carnosum (Prokaryotes > Bacteria > Bacilli > Leuconostoc)
Genes are placed on KEGG's reference pathway by orthology. The organism may not use every step.

Reaction sequence 1
1. 5-Phospho-alpha-D-ribose 1-diphosphate <=> 1-(5-Phospho-D-ribosyl)-ATP. 1-(5-Phospho-D-ribosyl)-ATP + Diphosphate <=> ATP + 5-Phospho-alpha-D-ribose 1-diphosphate (R01071, EC 2.4.2.17). Catalysed by ATP phosphoribosyltransferase: C270_02260.
2. 1-(5-Phospho-D-ribosyl)-ATP => Phosphoribosyl-AMP. 1-(5-Phospho-D-ribosyl)-ATP + H2O <=> Phosphoribosyl-AMP + Diphosphate (R04035, EC 3.6.1.31). Catalysed by phosphoribosyl-ATP pyrophosphohydrolase: C270_02295.
3. Phosphoribosyl-AMP => 5-(5-Phospho-D-ribosylaminoformimino)-1-(5-phosphoribosyl)-imidazole-4-carboxamide. Phosphoribosyl-AMP + H2O <=> 5-(5-Phospho-D-ribosylaminoformimino)-1-(5-phosphoribosyl)-imidazole-4-carboxamide (R04037, EC 3.5.4.19). Catalysed by phosphoribosyl-AMP cyclohydrolase: C270_02290.
4. 5-(5-Phospho-D-ribosylaminoformimino)-1-(5-phosphoribosyl)-imidazole-4-carboxamide <=> N-(5'-Phospho-D-1'-ribulosylformimino)-5-amino-1-(5''-phospho-D-ribosyl)-4-imidazolecarboxamide (R04640, EC 5.3.1.16). Catalysed by phosphoribosylformimino-5-aminoimidazole carboxamide ribotide isomerase: C270_02280.
5. N-(5'-Phospho-D-1'-ribulosylformimino)-5-amino-1-(5''-phospho-D-ribosyl)-4-imidazolecarboxamide => D-erythro-1-(Imidazol-4-yl)glycerol 3-phosphate. N-(5'-Phospho-D-1'-ribulosylformimino)-5-amino-1-(5''-phospho-D-ribosyl)-4-imidazolecarboxamide + L-Glutamine <=> D-erythro-1-(Imidazol-4-yl)glycerol 3-phosphate + 1-(5'-Phosphoribosyl)-5-amino-4-imidazolecarboxamide + L-Glutamate (R04558, EC 4.3.2.10). Catalysed by imidazole glycerol-phosphate synthase subunit HisF: C270_02285; imidazole glycerol-phosphate synthase subunit HisH: hisH (C270_02275).
6. D-erythro-1-(Imidazol-4-yl)glycerol 3-phosphate => 3-(Imidazol-4-yl)-2-oxopropyl phosphate. D-erythro-1-(Imidazol-4-yl)glycerol 3-phosphate <=> 3-(Imidazol-4-yl)-2-oxopropyl phosphate + H2O (R03457, EC 4.2.1.19). Catalysed by imidazoleglycerol-phosphate dehydratase: hisB (C270_02270).
7. 3-(Imidazol-4-yl)-2-oxopropyl phosphate <=> L-Histidinol phosphate. L-Histidinol phosphate + 2-Oxoglutarate <=> 3-(Imidazol-4-yl)-2-oxopropyl phosphate + L-Glutamate (R03243, EC 2.6.1.9). Catalysed by histidinol-phosphate aminotransferase: C270_02300.
8. L-Histidinol phosphate => L-Histidinol. L-Histidinol phosphate + H2O <=> L-Histidinol + Orthophosphate (R03013, EC 3.1.3.15). Catalysed by histidinol-phosphatase (PHP family): C270_02255.
9. L-Histidinol => L-Histidinal. L-Histidinol + NAD+ <=> L-Histidinal + NADH + H+ (R03012, EC 1.1.1.23). Catalysed by histidinol dehydrogenase: C270_02265.
10. L-Histidinal => L-Histidine. L-Histidinal + H2O + NAD+ <=> L-Histidine + NADH + H+ (R01163, EC 1.1.1.23). Catalysed by histidinol dehydrogenase: C270_02265.

Further reactions
- L-Glutamate + L-Cysteine => gamma-L-Glutamyl-L-cysteine. ATP + L-Glutamate + L-Cysteine <=> ADP + Orthophosphate + gamma-L-Glutamyl-L-cysteine (R00894, EC 6.3.2.2). Catalysed by glutamate---cysteine ligase: C270_07705.

Name of this pathway: Histidine metabolism - Leuconostoc carnosum
KEGG pathway lcn00340
Class: Metabolism > Amino acid metabolism

Modules complete in this genome
- Histidine biosynthesis, PRPP => histidine (M00026)
